One subsystem of EMBL GEMs Demequina flava NBRC 105854, a genome-scale metabolic model of Demequina flava NBRC 105854: 4 reactions and 1 gene.
The model file names no subsystems; reactions are grouped by the subsystem or pathway that their identifiers have in BiGG, VMH, KEGG or MetaCyc, so a group may be only a fragment of its pathway.

- H2O + Lactose-6-phosphate → D-Glucose + D-Galactose 6-phosphate in the cytosol. 6-phospho-beta-galactosidase, encoded by WP_061961797.1.
- D-Galactose 6-phosphate ⇌ D-Tagatose 6-phosphate in the cytosol. Galactose-6-phosphate isomerase, no gene assigned.
- H2O + Tryptophanyl-beta-D-glucuronide → D-Glucuronate + H+ + L-Tryptophan in the cytosol. Beta-glucuronidase (tryptophanyl), no gene assigned.
- L-Tryptophan + UDP-D-glucuronate ⇌ UDP + Tryptophanyl-beta-D-glucuronide in the cytosol. Glucuronosyltransferase (tryptophanyl), no gene assigned.

Subsystem: Galactose metabolism